EMBL GEMs Renibacterium salmoninarum ATCC 33209, a genome-scale metabolic model of Renibacterium salmoninarum ATCC 33209: subsystems with one or two reactions
The model file names no subsystems; reactions are grouped by the subsystem or pathway that their identifiers have in BiGG, VMH, KEGG or MetaCyc, so a group may be only a fragment of its pathway.

1. R Propane 1 2 diol dehydratase
   (R)-Propane-1,2-diol → H2O + Propanal  (cytosol)
2. Methylmalonate-semialdehyde dehydrogenase (propanol), EC 1.2.1.87
   CoA + NAD+ + Propanal ⇌ H+ + NADH + Propanoyl-CoA  (cytosol)
   Genes: WP_012245255.1
Subsystem: 1 2 Propanediol Catabolism

1. 3-oxoadipyl-CoA thiolase, EC 2.3.1.174
   CoA + 3-Oxoadipyl-CoA → Acetyl-CoA + Succinyl-CoA  (cytosol)
   Genes: WP_041685717.1
Subsystem: Benzoate degradation

1. Phosphoacetylglucosamine mutase, EC 5.4.2.3
   N-Acetyl-D-glucosamine 6-phosphate ⇌ N-Acetyl-D-glucosamine 1-phosphate  (cytosol)
   Genes: WP_012245143.1
Subsystem: Aminosugars metabolism

1. Acetyl-CoA synthase (propionate), EC 6.2.1.17
   ATP + CoA + Propionate (n-C3:0) → AMP + Propanoyl-CoA + Diphosphate  (cytosol)
2. (S)-Methylmalonate semialdehyde:NAD+ oxidoreductase (CoA-propanoylating), EC 1.2.1.27
   CoA + NAD+ + (S)-Methylmalonate semialdehyde → CO2 + NADH + Propanoyl-CoA  (cytosol)
   Genes: WP_012245207.1
Subsystem: Propanoate metabolism

1. Adenylate kinase (d form)
   DAMP + DATP ⇌ 2 DADP  (cytosol)
   Genes: WP_012245541.1
Subsystem: Nucleotides

1. 4 amino 5 hydroxymethyl 2 methylpyrimidine synthetase
   5-amino-1-(5-phospho-D-ribosyl)imidazole + H2O → 4-Amino-5-hydroxymethyl-2-methylpyrimidine + Glycolaldehyde + 0.5 O2 + Phosphate  (cytosol)
2. Biotin synthase, EC 2.8.1.6
   Dethiobiotin + 2 Sulfur → Biotin + H+ + Hydrogen sulfide  (cytosol)
   Genes: WP_080503737.1
Subsystem: Coenzymes and prosthetic groups

1. Phosphoribosylaminoimidazole carboxylase, EC 4.1.1.21
   5-amino-1-(5-phospho-D-ribosyl)imidazole + CO2 ⇌ 5-amino-1-(5-phospho-D-ribosyl)imidazole-4-carboxylate + H+  (cytosol)
   Genes: (WP_012243494.1 and WP_012246389.1) or (WP_012246389.1 and WP_012246390.1)
Subsystem: IMP Biosynthesis

1. Alcohol dehydrogenase  glycerol  NADP, EC 1.1.1.72
   D-Glyceraldehyde + H+ + NADPH → Glycerol + NADP+  (cytosol)
   Genes: WP_012243708.1 or WP_041684307.1
2. Dihydroxyacetone kinase, EC 2.7.1.29
   ATP + Dihydroxyacetone → ADP + Dihydroxyacetone phosphate + H+  (cytosol)
   Genes: WP_012245354.1
Subsystem: Glycerolipid metabolism

1. Methylglyoxal synthase, EC 4.2.3.3
   Dihydroxyacetone phosphate → Methylglyoxal + Phosphate  (cytosol)
   Genes: WP_012246585.1 (can also be spontaneous)
2. Aldose reductase (methylglyoxal), EC 1.1.1.-
   H+ + Methylglyoxal + NADPH → Acetol + NADP+  (cytosol)
   Genes: WP_012245123.1 or WP_012245355.1 or WP_012245449.1
Subsystem: Methylglyoxal Metabolism

1. S-adenosylmethione:2-demthylmenaquinone methyltransferase (menaquinone 8)
   2-Demethylmenaquinone 8 + S-Adenosyl-L-methionine + H+ → S-Adenosyl-L-homocysteine + Menaquinol 8  (cytosol)
   Genes: WP_012246018.1
Subsystem: Ubiquinone Biosynthesis

1. Arginase, EC 3.5.3.1
   L-Arginine + H2O → Ornithine + Urea  (cytosol)
   Genes: WP_012246725.1
Subsystem: Urea cycle/amino group metabolism

1. Benzoylsuccinyl-CoA thiolase
   CoA + 4 H+ + O-Succinylbenzoyl-CoA ⇌ Succinyl-CoA + Benzoyl-CoA  (cytosol)
2. Succinyl:benzoate CoA transferase
   4 H+ + Succinyl-CoA + Benzoate ⇌ Succinate + Benzoyl-CoA  (cytosol)
Subsystem: Aromatic Compound degradation

1. Fatty acid biosynthesis (n-C10:0)
   Acetoacetyl-ACP + 11 H+ + 3 Malonyl-[acyl-carrier protein] + 8 NADPH → 3 Acyl carrier protein + 3 CO2 + Decanoyl-ACP (n-C10:0ACP) + 4 H2O + 8 NADP+  (cytosol)
2. Fatty acid biosynthesis (n-C20:0)
   3 H+ + Malonyl-[acyl-carrier protein] + 2 NADPH + Octadecanoyl-ACP (n-C18:0ACP) → Acyl carrier protein + CO2 + H2O + 2 NADP+ + Eicosanoyl-ACP (n-C20:0)  (cytosol)
Subsystem: Fatty acid synthesis

1. Menaquinol oxidase  71 protons
   2 H+ [cytosol] + 0.5 O2 [cytosol] + Menaquinol 7 [cytosol] → H2O [cytosol] + 2 H+ [extracellular space] + Menaquinone 7 [cytosol]
2. NADH dehydrogenase  Menaquinone 7  no proton
   H+ + NADH + Menaquinone 7 → NAD+ + Menaquinol 7  (cytosol)
   Genes: WP_012243801.1
Subsystem: Membrane bioenergetics

1. DCTP deaminase, EC 3.5.4.13
   CTP + H+ + H2O → Ammonium + UTP  (cytosol)
   Genes: WP_012245612.1
Subsystem: Pyrimidine metabolism

1. 2-dehydro-3-deoxy-D-gluconate transport via proton symport, reversible
   2-Dehydro-3-deoxy-D-gluconate [extracellular space] + H+ [extracellular space] ⇌ 2-Dehydro-3-deoxy-D-gluconate [cytosol] + H+ [cytosol]
2. D sorbitol transport in via proton symport
   H+ [extracellular space] + D-Sorbitol [extracellular space] → H+ [cytosol] + D-Sorbitol [cytosol]
Subsystem: Secondary transporters

1. Dihydroneopterin aldolase
   Dihydroneopterin → Glycolaldehyde + 2 Amino 4 hydroxy 6 hydroxymethyl 7 8 dihydropteridine  (cytosol)
2. PABB, EC 2.6.1.85
   Chorismate + Ammonium → 4-amino-4-deoxychorismate + H2O  (cytosol)
   Genes: WP_012244457.1
Subsystem: Folate biosynthesis

1. DHORD3, EC 1.3.3.1
   (S)-Dihydroorotate + Menaquinone 6 ⇌ Orotate + Menaquinol 6  (cytosol)
   Genes: WP_041684565.1
Subsystem: UTP/CTP de novo Synthesis

1. GTP cyclohydrolase II
   GTP + 3 H2O → Formate + 2 H+ + Diphosphate + 2 5 Diamino 6 hydroxy 4 5 phosphoribosylamino pyrimidine  (cytosol)
   Genes: WP_012245738.1 or WP_012245739.1
2. Diaminohydroxyphosphoribosylaminopyrimidine deaminase
   H+ + H2O + 2 5 Diamino 6 hydroxy 4 5 phosphoribosylamino pyrimidine → 5-Amino-6-(5'-phosphoribosylamino)uracil + Ammonium  (cytosol)
   Genes: WP_012245741.1
Subsystem: Riboflavin metabolism

1. D-galactarte transport via proton symport, reversible
   D-Galactarate [extracellular space] + H+ [extracellular space] ⇌ D-Galactarate [cytosol] + H+ [cytosol]
   Genes: WP_049759073.1
2. D-glucarate transport via proton symport, reversible
   D-Glucarate [extracellular space] + H+ [extracellular space] ⇌ D-Glucarate [cytosol] + H+ [cytosol]
   Genes: WP_049759073.1
Subsystem: Putative Transporters

1. Galactose 1 phosphate uridylyltransferase, EC 2.7.7.64
   Alpha-D-Galactose 1-phosphate + H+ + UTP ⇌ Diphosphate + UDPgalactose  (cytosol)
   Genes: WP_012246421.1
Subsystem: Galactose metabolism

1. Glycine-cleavage complex, EC 1.4.4.2
   Glycine + H+ + Lipoylprotein → CO2 + S Aminomethyldihydrolipoylprotein  (cytosol)
   Genes: WP_041684583.1
Subsystem: Glycine, serine and threonine metabolism

1. Glycine cleavage complex, EC 2.1.2.10
   5,6,7,8-Tetrahydrofolate + S Aminomethyldihydrolipoylprotein → 5,10-Methylenetetrahydrofolate + Ammonium + Dihydrolipolprotein  (cytosol)
   Genes: WP_012245130.1
Subsystem: One carbon pool by folate

1. GLYCL 2, EC 2.1.2.10
   CO2 + 5,10-Methylenetetrahydrofolate + NADH + Ammonium → Glycine + NAD+ + 5,6,7,8-Tetrahydrofolate  (cytosol)
   Genes: WP_012245130.1
2. Carboxylic acid dissociation
   CO2 + H2O ⇌ Carbonic acid  (cytosol)
   Genes: WP_012246397.1
Subsystem: Nitrogen metabolism

1. Glycolate dehydrogenase (NAD), EC 1.1.1.79
   Glyoxylate + H+ + NADH → Glycolate + NAD+  (cytosol)
   Genes: WP_012244470.1
2. Glycolate dehydrogenase (NADP), EC 1.1.1.79
   Glyoxylate + H+ + NADPH → Glycolate + NADP+  (cytosol)
   Genes: WP_012244470.1
Subsystem: Glyoxylate Metabolism

1. HCO3 equilibration reaction, EC 4.2.1.1
   CO2 + H2O ⇌ H+ + Bicarbonate  (cytosol)
   Genes: WP_012245134.1 or WP_012246397.1 (can also be spontaneous)
Subsystem: Butanoate metabolism

1. 2-hydroxyhepta-2,4-diene-1,7-dioate isomerase
   2-Hydroxyhepta-2-4-dienedioate ⇌ 2-Oxohept-3-ene-1,7-dioate  (cytosol)
   Genes: WP_012244491.1
2. 2-oxo-hept-3-ene-1,7-dioate hydratase, EC 4.2.1.-
   H2O + 2-Oxohept-3-ene-1,7-dioate → 2,4-Dihydroxyhept-2-enedioate  (cytosol)
Subsystem: Tyrosine metabolism

1. Potassium transport out via proton antiport
   Potassium [cytosol] + H+ [extracellular space] → H+ [cytosol] + Potassium [extracellular space]
   Genes: WP_012245603.1 or WP_012245607.1 or WP_012245608.1 or WP_041684650.1
Subsystem: Channel-type facilitator

1. Laminarinase (extracellular)
   14 H2O + Laminarin (n=30 repeat units, beta -1,3 glc) → 15 Laminaribiose  (extracellular space)
   Genes: WP_049758995.1
Subsystem: Laminarine Metabolism

1. Alpha glucosidase, EC 3.2.1.20
   H2O + Maltose → 2 D-Glucose  (cytosol)
   Genes: WP_012243611.1
Subsystem: Starch and sucrose metabolism

1. Myo Inositol 1 phosphate synthase, EC 5.5.1.4
   D-Glucose 6-phosphate → 1D-myo-Inositol 1-phosphate  (cytosol)
   Genes: WP_012245122.1
Subsystem: Inositol phosphate metabolism

1. Methylmalonate-semialdehyde dehydrogenase (malonic semialdehyde), EC 1.2.1.27
   CoA + Malonate semialdehyde + NAD+ → Acetyl-CoA + CO2 + NADH  (cytosol)
   Genes: WP_012245255.1
Subsystem: Inositol Metabolism

1. NAD:FAD oxidoreductase
   FADH2 + 2 NAD+ + Ferredoxin (reduced form 4:2) ⇌ FAD + 2 NADH + Ferredoxin (oxidized form 4:2)  (cytosol)
   Genes: (WP_012244697.1 and WP_041685255.1) or (WP_012246778.1 and WP_041685255.1)
Subsystem: Energy Metabolism

1. NAPRTase, EC 2.4.2.11
   H+ + Nicotinate + 5-Phospho-alpha-D-ribose 1-diphosphate → Nicotinate D-ribonucleotide + Diphosphate  (cytosol)
   Genes: WP_012244885.1
Subsystem: Nicotinate and nicotinamide metabolism

1. Ammomnium proton dissociation
   H+ + Ammonia ⇌ Ammonium  (cytosol)
   Genes: none (spontaneous)
Subsystem: Other

1. Nicotinamide ribonucleotide phosphohydrolase, EC 3.1.3.5
   H2O + NMN → Phosphate + N Ribosylnicotinamide C11H15N2O5  (cytosol)
Subsystem: NAD Metabolism

1. Nucleoside-triphosphatase (ATP), EC 3.6.4.9
   ATP + H2O → ADP + H+ + Phosphate  (cytosol)
   Genes: WP_012245313.1 or WP_012245442.1 or WP_049758862.1
2. ATP maintenance requirement, EC 3.6.1.15, 3.6.1.3, 3.6.1.5
   ATP + H2O → ADP + H+ + Phosphate  (cytosol)
   Genes: none (spontaneous)
Subsystem: Biomass and maintenance functions

1. Phenylacetic acid transport via outer membrane porin
   Phenylacetic acid [extracellular space] ⇌ Phenylacetic acid [periplasm]
   Genes: WP_012246211.1 or WP_012246753.1
Subsystem: Aromatic Acid Breakdown

1. Pyruvate dehydrogenase (lipoamide), EC 1.2.4.1
   H+ + Pyruvate + Lipoamide → CO2 + S-Acetyldihydrolipoamide  (cytosol)
   Genes: WP_012243999.1 and WP_012244021.1
2. Pyruvate dehydrogenase (dihydrolipoamide) reversible, EC 2.3.1.12
   CoA + S-Acetyldihydrolipoamide ⇌ Acetyl-CoA + Dihydrolipoamide  (cytosol)
   Genes: WP_012246031.1
Subsystem: Gluconeogenesis

1. Polyphosphate kinase
   ATP + Diphosphate → ADP + Inorganic triphosphate  (cytosol)
   Genes: WP_012244401.1 or WP_041684468.1
2. Polyphosphate kinase
   ATP + Phosphate → ADP + Diphosphate  (cytosol)
   Genes: WP_041684468.1
Subsystem: Respiration

1. 4'-Phosphopantothenate:L-cysteine ligase, EC 6.3.2.5
   D-4'-Phosphopantothenate + ATP + L-Cysteine → N-((R)-4-Phosphopantothenoyl)-L-cysteine + AMP + H+ + Diphosphate  (cytosol)
   Genes: WP_012245360.1
Subsystem: CoA Biosynthesis

1. D sorbitol dehydrogenase  D fructose producing, EC 1.1.1.15
   NAD+ + D-Sorbitol → D-Fructose + H+ + NADH  (cytosol)
   Genes: WP_049759005.1
Subsystem: Fructose and mannose metabolism

1. SHCHCS
   Isochorismate + Succinic semialdehyde → 2-Succinyl-6-hydroxy-2,4-cyclohexadiene-1-carboxylate + Pyruvate  (cytosol)
   Genes: WP_012246023.1
2. SHCHF2
   Fe2+ + Sirohydrochlorin 2 → 2 H+ + Siroheme  (cytosol)
   Genes: WP_012246369.1
Subsystem: Cofactor Metabolism

1. Serine-pyruvate aminotransferase, EC 2.6.1.51
   Pyruvate + L-Serine ⇌ L-Alanine + Hydroxypyruvate  (cytosol)
Subsystem: Alanine, aspartate and glutamate metabolism

1. Succinyl-coA reductase (NADPH), EC 1.2.1.76
   H+ + NADPH + Succinyl-CoA ⇌ CoA + NADP+ + Succinic semialdehyde  (cytosol)
   Genes: WP_041684814.1
Subsystem: Oxidoreduction of electron transfer metabolites

1. Hydrogen peroxide reductase (thioredoxin), EC 1.11.1.16
   Hydrogen peroxide + Reduced thioredoxin → 2 H2O + Oxidized thioredoxin  (cytosol)
   Genes: (WP_012246882.1 and WP_041685187.1) or (WP_041684402.1 and WP_041685187.1)
Subsystem: Cofactor and Prosthetic Group Metabolism

1. TMDSf, EC 2.1.1.45
   DUMP + Reduced FMN + 5,10-Methylenetetrahydrofolate → DTMP + FMN + 5,6,7,8-Tetrahydrofolate  (cytosol)
Subsystem: Nucleotide interconversion

1. Tryptophan transaminase, EC 2.6.1.27
   2-Oxoglutarate + L-Tryptophan ⇌ L-Glutamate + Indolepyruvate  (cytosol)
   Genes: WP_012244028.1 or WP_012244105.1 or WP_012246867.1
Subsystem: Tryptophan metabolism